One subsystem of Gut microbiome atlas model msp_0724, a genome-scale metabolic model of unclassified Sutterellaceae (metagenomic species pangenome msp_0724): 7 reactions.
The model file names no subsystems; reactions are grouped by the subsystem or pathway that their identifiers have in BiGG, VMH, KEGG or MetaCyc, so a group may be only a fragment of its pathway.

reaction | equation | compartment | EC | gene rule | PMID
Hexosaminidase | H2O + Chitobiose => 2 N-Acetyl-D-glucosamine | cytosol | 3.2.1.52 | - | -
D-Glucosamine 1-phosphate 1,6-phosphomutase | D-Glucosamine1-phosphate <=> D-Glucosamine phosphate | cytosol | 5.4.2.10, 5.4.2.2 | - | -
Acetyl-CoA:D-glucosamine-1-phosphate N-acetyltransferase | Acetyl-CoA + D-Glucosamine1-phosphate => CoA + H+ + N-Acetyl-D-glucosamine1-phosphate | cytosol | 2.3.1.157, 2.3.1.4 | - | -
UTP:N-acetyl-alpha-D-glucosamine-1-phosphate uridylyltransferase | UTP + N-Acetyl-D-glucosamine1-phosphate <=> PPi + UDP-N-acetylglucosamine | cytosol | 2.7.7.23 | - | -
Phosphoenolpyruvate:UDP-N-acetyl-D-glucosamine | UDP-N-acetylglucosamine + Phosphoenolpyruvate <=> Phosphate + H+ + UDP-N-acetylglucosamine enolpyruvate | cytosol | 2.5.1.7 | - | -
UDP-N-acetylmuramate:NADP+ oxidoreductase | NADH + H+ + UDP-N-acetylglucosamine enolpyruvate => NAD + UDP-MurNAc | cytosol | 1.1.1.158 | - | -
UDP-N-acetylmuramate:NADP+ oxidoreductase | NADPH + H+ + UDP-N-acetylglucosamine enolpyruvate => NADP + UDP-MurNAc | cytosol | 1.1.1.158 | - | -

Subsystem: Amino sugar and nucleotide sugar metabolism